A KEGG organism pathway
Organism: Pseudomonas antarctica (Prokaryotes > Bacteria > other Gammaproteobacteria > Pseudomonas)
Genes are placed on KEGG's reference pathway by orthology. The organism may not use every step.

## Reaction sequence 1
(1) D-Fructose 6-phosphate => D-Glucosamine 6-phosphate. L-Glutamine + D-Fructose 6-phosphate <=> L-Glutamate + D-Glucosamine 6-phosphate (R00768, EC 2.6.1.16). Catalysed by glutamine---fructose-6-phosphate transaminase (isomerizing): A7J50_4795, A7J50_5854.
(2) D-Glucosamine 6-phosphate <=> alpha-D-Glucosamine 1-phosphate. alpha-D-Glucosamine 1-phosphate <=> D-Glucosamine 6-phosphate (R02060, EC 5.4.2.10). Catalysed by phosphoglucosamine mutase: A7J50_5004.
(3) alpha-D-Glucosamine 1-phosphate => N-Acetyl-alpha-D-glucosamine 1-phosphate. Acetyl-CoA + alpha-D-Glucosamine 1-phosphate <=> CoA + N-Acetyl-alpha-D-glucosamine 1-phosphate (R05332, EC 2.3.1.157). Catalysed by bifunctional UDP-N-acetylglucosamine pyrophosphorylase / glucosamine-1-phosphate N-acetyltransferase: A7J50_5856; glucosamine-1-phosphate N-acetyltransferase: A7J50_2687.
(4) N-Acetyl-alpha-D-glucosamine 1-phosphate => UDP-N-acetyl-alpha-D-glucosamine. UTP + N-Acetyl-alpha-D-glucosamine 1-phosphate <=> Diphosphate + UDP-N-acetyl-alpha-D-glucosamine (R00416, EC 2.7.7.23). Catalysed by bifunctional UDP-N-acetylglucosamine pyrophosphorylase / glucosamine-1-phosphate N-acetyltransferase: A7J50_5856.
(5) UDP-N-acetyl-alpha-D-glucosamine => UDP-N-acetyl-3-(1-carboxyvinyl)-D-glucosamine. Phosphoenolpyruvate + UDP-N-acetyl-alpha-D-glucosamine <=> UDP-N-acetyl-3-(1-carboxyvinyl)-D-glucosamine + Orthophosphate (R00660, EC 2.5.1.7). Catalysed by UDP-N-acetylglucosamine 1-carboxyvinyltransferase: A7J50_0898.
(6) UDP-N-acetyl-3-(1-carboxyvinyl)-D-glucosamine => UDP-N-acetylmuramate. UDP-N-acetylmuramate + NAD+ <=> UDP-N-acetyl-3-(1-carboxyvinyl)-D-glucosamine + NADH + H+ (R03191, EC 1.3.1.98). Catalysed by UDP-N-acetylmuramate dehydrogenase: A7J50_3401. Alternatively: UDP-N-acetylmuramate + NADP+ <=> UDP-N-acetyl-3-(1-carboxyvinyl)-D-glucosamine + NADPH + H+ (R03192, EC 1.3.1.98). Catalysed by UDP-N-acetylmuramate dehydrogenase: A7J50_3401.

## Reaction sequence 2
(1) 1,6-Anhydro-N-acetyl-beta-muramate => N-Acetylmuramic acid 6-phosphate. ATP + 1,6-Anhydro-N-acetyl-beta-muramate + H2O <=> ADP + N-Acetylmuramic acid 6-phosphate (R12755, EC 2.7.1.170). Catalysed by anhydro-N-acetylmuramic acid kinase: A7J50_5270.
(2) N-Acetylmuramic acid 6-phosphate => N-Acetylmuramate. N-Acetylmuramic acid 6-phosphate + H2O <=> N-Acetylmuramate + Orthophosphate (R11785, EC 3.1.3.105). Catalysed by N-acetyl-D-muramate 6-phosphate phosphatase: A7J50_1796.
(3) N-Acetylmuramate => N-Acetylmuramic acid alpha-1-phosphate. N-Acetylmuramate + ATP <=> N-Acetylmuramic acid alpha-1-phosphate + ADP (R11024, EC 2.7.1.221). Catalysed by N-acetylmuramate 1-kinase: A7J50_5299.
(4) N-Acetylmuramic acid alpha-1-phosphate => UDP-N-acetylmuramate. N-Acetylmuramic acid alpha-1-phosphate + UTP <=> UDP-N-acetylmuramate + Diphosphate (R11025, EC 2.7.7.99). Catalysed by N-acetyl-alpha-D-muramate 1-phosphate uridylyltransferase: A7J50_5298.

## Reaction sequence 3
(1) alpha-D-Glucose => alpha-D-Glucose 6-phosphate. ATP + alpha-D-Glucose <=> ADP + alpha-D-Glucose 6-phosphate (R01786, EC 2.7.1.2). Catalysed by glucokinase: A7J50_4732.
(2) alpha-D-Glucose 6-phosphate <=> D-Glucose 1-phosphate. D-Glucose 1-phosphate <=> alpha-D-Glucose 6-phosphate (R00959, EC 5.4.2.2). Catalysed by phosphoglucomutase: A7J50_2774; phosphomannomutase / phosphoglucomutase: A7J50_5720.
(3) D-Glucose 1-phosphate <=> UDP-glucose. UTP + D-Glucose 1-phosphate <=> Diphosphate + UDP-glucose (R00289, EC 2.7.7.9). Catalysed by UTP--glucose-1-phosphate uridylyltransferase: A7J50_3024.

## Reaction sequence 4
(1) D-Fructose 6-phosphate <=> D-Mannose 6-phosphate. D-Mannose 6-phosphate <=> D-Fructose 6-phosphate (R00772, EC 5.3.1.8). Catalysed by mannose-1-phosphate guanylyltransferase / mannose-6-phosphate isomerase: A7J50_0981, A7J50_2093.
(2) D-Mannose 6-phosphate <=> D-Mannose 1-phosphate (R01818, EC 5.4.2.8). Catalysed by phosphomannomutase / phosphoglucomutase: A7J50_5720.
(3) D-Mannose 1-phosphate <=> GDP-mannose. GTP + D-Mannose 1-phosphate <=> Diphosphate + GDP-mannose (R00885, EC 2.7.7.13). Catalysed by mannose-1-phosphate guanylyltransferase / mannose-6-phosphate isomerase: A7J50_0981, A7J50_2093.

## Further reactions
  UDP-glucose => UDP-glucuronate. UDP-glucose + H2O + 2 NAD+ <=> UDP-glucuronate + 2 NADH + 2 H+ (R00286, EC 1.1.1.22). Catalysed by UDPglucose 6-dehydrogenase: A7J50_2969.
  UDP-glucose <=> UDP-alpha-D-galactose (R00291, EC 5.1.3.2). Catalysed by UDP-glucose 4-epimerase: A7J50_0471.
  Chitin => N-Acetyl-D-glucosamine. Chitin + H2O <=> N-Acetyl-D-glucosamine + Chitin (R01206, EC 3.2.1.14). Catalysed by chitinase: A7J50_1606, A7J50_4063.
  N-Acetyl-D-glucosamine 6-phosphate => D-Glucosamine 6-phosphate. N-Acetyl-D-glucosamine 6-phosphate + H2O <=> D-Glucosamine 6-phosphate + Acetate (R02059, EC 3.5.1.25). Catalysed by N-acetylglucosamine-6-phosphate deacetylase: A7J50_4794.
  N-Acetyl-D-glucosamine => N-Acetyl-D-glucosamine 6-phosphate. Protein N(pi)-phospho-L-histidine + N-Acetyl-D-glucosamine <=> Protein histidine + N-Acetyl-D-glucosamine 6-phosphate (R05199, EC 2.7.1.193). Catalysed by N-acetylglucosamine PTS system EIICBA or EIICB component: A7J50_4797.
  N-Acetyl-D-glucosamine => N-Acetyl-alpha-D-glucosamine 1-phosphate. N-Acetyl-D-glucosamine + ATP <=> N-Acetyl-alpha-D-glucosamine 1-phosphate + ADP (R08968, EC 2.7.1.162, 2.7.1.-). Catalysed by N-acetylmuramate 1-kinase: A7J50_5299.
  Chitin => Chitobiose. Chitin + H2O <=> Chitobiose + Chitin (R02334, EC 3.2.1.14). Catalysed by chitinase: A7J50_1606, A7J50_4063.
  Chitobiose => N-Acetyl-D-glucosamine. Chitobiose + H2O <=> 2 N-Acetyl-D-glucosamine (R00022, EC 3.2.1.52). Catalysed by beta-N-acetylhexosaminidase: A7J50_1687.
  alpha-D-Glucose 6-phosphate <=> beta-D-Fructose 6-phosphate (R02740, EC 5.3.1.9). Catalysed by glucose-6-phosphate isomerase: A7J50_4990.
  alpha-D-Glucose 6-phosphate <=> D-Fructose 6-phosphate (R13199, EC 5.3.1.9). Catalysed by glucose-6-phosphate isomerase: A7J50_4990.
  D-Glucose 1-phosphate => dTDP-glucose. dTTP + D-Glucose 1-phosphate <=> Diphosphate + dTDP-glucose (R02328, EC 2.7.7.24). Catalysed by glucose-1-phosphate thymidylyltransferase: A7J50_4227, A7J50_4242.
  GDP-mannose => GDP-D-mannuronate. GDP-mannose + H2O + 2 NAD+ <=> GDP-D-mannuronate + 2 NADH + 2 H+ (R00880, EC 1.1.1.132). Catalysed by GDP-mannose 6-dehydrogenase: A7J50_0992.
  D-Fructose => D-Fructose 6-phosphate. ATP + D-Fructose <=> ADP + D-Fructose 6-phosphate (R00760, EC 2.7.1.4). Catalysed by fructokinase: A7J50_2616.

Name of this pathway: Amino sugar and nucleotide sugar metabolism - Pseudomonas antarctica
KEGG pathway panr00520
Class: Metabolism > Glycan biosynthesis and metabolism

## Modules complete in this genome
  UDP-Glc biosynthesis, Glc => UDP-Glc (M00549)
  UDP-GlcNAc biosynthesis, prokaryotes, Fru-6P => UDP-GlcNAc (M00909)
  UDP-MurNAc biosynthesis, Fru-6P => UDP-MurNAc (M00995)
  UDP-MurNAc biosynthesis, anhMurNAc => UDP-MurNAc (M00996)
  GDP-Man biosynthesis, Fru-6P => GDP-Man (M01000)
